# Nicotinate and nicotinamide metabolism - Flavobacterium indicum
KEGG pathway fin00760
Organism: Flavobacterium indicum (Prokaryotes > Bacteria > Bacteroidota > Flavobacterium)
Genes are placed on KEGG's reference pathway by orthology. The organism may not use every step.
Class: Metabolism > Metabolism of cofactors and vitamins

[NAD biosynthesis, aspartate => quinolinate => NAD (module M00115, partly present)]
(1) L-Aspartate => Iminoaspartate. Reaction R00481 or R07410 or R07407. No gene is listed for this step.
(2) Iminoaspartate => Quinolinate. Reaction R04292. No gene is listed for this step.
(3) Quinolinate => Nicotinate D-ribonucleotide. Nicotinate D-ribonucleotide + Diphosphate + CO2 <=> Quinolinate + 5-Phospho-alpha-D-ribose 1-diphosphate (R03348, EC 2.4.2.19). Catalysed by nicotinate-nucleotide pyrophosphorylase (carboxylating): nadC (KQS_03840).
(4) Nicotinate D-ribonucleotide <=> Deamino-NAD+. ATP + Nicotinate D-ribonucleotide <=> Diphosphate + Deamino-NAD+ (R03005, EC 2.7.7.18). Catalysed by nicotinate-nucleotide adenylyltransferase: nadD (KQS_09490).
(5) Deamino-NAD+ => NAD+. ATP + Deamino-NAD+ + Ammonia <=> AMP + Diphosphate + NAD+ (R00189, EC 6.3.1.5). Catalysed by NAD+ synthase: nadE (KQS_11800).

[Further reactions]
Maleic acid <=> Fumarate (R01087, EC 5.2.1.1). Catalysed by maleate isomerase: KQS_01655.
Nicotinate D-ribonucleotide => Nicotinate D-ribonucleoside. Nicotinate D-ribonucleotide + H2O <=> Nicotinate D-ribonucleoside + Orthophosphate (R03346, EC 3.1.3.5). Catalysed by 5'-nucleotidase: KQS_09420; 5'/3'-nucleotidase: surE (KQS_02205).
Nicotinate D-ribonucleoside <=> Nicotinate. Nicotinate D-ribonucleoside + Orthophosphate <=> Nicotinate + alpha-D-Ribose 1-phosphate + H+ (R02295, EC 2.4.2.1). Catalysed by purine-nucleoside phosphorylase: KQS_08535, deoD (KQS_10665).
Nicotinamide D-ribonucleotide <=> NAD+. ATP + Nicotinamide D-ribonucleotide <=> Diphosphate + NAD+ (R00137, EC 2.7.7.18). Catalysed by nicotinate-nucleotide adenylyltransferase: nadD.
NAD+ => NADP+. ATP + NAD+ <=> ADP + NADP+ (R00104, EC 2.7.1.23). Catalysed by NAD+ kinase: ppnK (KQS_01920).
NAD+ => Nicotinamide. NAD+ + Histone N6-acetyl-L-lysine + H2O <=> Nicotinamide + Histone-L-lysine + O-Acetyl-ADP-ribose + H+ (R10633, EC 2.3.1.286). Catalysed by NAD-dependent protein deacetylase/lipoamidase: npdA (KQS_03770).
NAD+ => Nicotinamide. NAD+ + Protein N6-acetyl-L-lysine + H2O <=> Nicotinamide + Protein lysine + O-Acetyl-ADP-ribose + H+ (R10634, EC 2.3.1.286). Catalysed by NAD-dependent protein deacetylase/lipoamidase: npdA.
Nicotinamide D-ribonucleotide => Nicotinamide-beta-riboside. Nicotinamide D-ribonucleotide + H2O <=> Nicotinamide-beta-riboside + Orthophosphate (R02323, EC 3.1.3.5). Catalysed by 5'-nucleotidase: KQS_09420; 5'/3'-nucleotidase: surE.
Nicotinamide-beta-riboside <=> Nicotinamide. Nicotinamide-beta-riboside + Orthophosphate <=> Nicotinamide + alpha-D-Ribose 1-phosphate (R02294, EC 2.4.2.1). Catalysed by purine-nucleoside phosphorylase: KQS_08535, deoD.
